DUMP biosynthesis in Theileria equi strain WA

Class: Pyrimidine metabolism. Proteins placed by automatic annotation (unreviewed entries).

Sub-pathway: dUMP from dCTP (dUTP route)
Step 2 of 2: dUTP diphosphatase (EC 3.6.1.23). Genes: BEWA_030660 (L0AY76)
  dUTP + H2O = dUMP + diphosphate + H(+) [RHEA:10248]
